# RNA processing > organelle machinery > RNA modification > C-to-U RNA editing > PPR-type RNA editing factor activities > RNA editing factor (SLO4)

Organism: Malus domestica
Source: MapMan bin assignment (PLAZA 5.0)

Genes assigned to this bin (1):
- MD01G1194200

Identifier: 16.11.3.3.4.38
Parent bin: RNA processing > organelle machinery > RNA modification > C-to-U RNA editing > PPR-type RNA editing factor activities
